# Virion - Ebolavirus, Lyssavirus and Morbillivirus - Solea solea (common sole)
KEGG pathway ssoe03265
Organism: Solea solea (common sole) (Eukaryotes > Animals > Fishes > other Teleostei)
Genes are placed on KEGG's reference pathway by orthology. The organism may not use every step.
Class: Genetic Information Processing > Information processing in viruses

[Genes]
  ngfrb (131448920): tumor necrosis factor receptor superfamily member 16 [K02583]
  nradd (131471737): tumor necrosis factor receptor superfamily member 16 [K02583]
  ngfra (131475933): tumor necrosis factor receptor superfamily member 16 [K02583]
  131467309: membrane cofactor protein-like [K04007]
  131468407: membrane cofactor protein-like isoform X1 [K04007]
  131446144: nicotinic acetylcholine receptor alpha-1 [K04803]
  chrna1 (131473554): nicotinic acetylcholine receptor alpha-1 [K04803]
  131446911: neural cell adhesion molecule [K06491]
  ncam1a (131458969): neural cell adhesion molecule [K06491]
  ncam1b (131462305): neural cell adhesion molecule [K06491]
  ncam3 (131471456): neural cell adhesion molecule [K06491]
  nectin4a (131456088): poliovirus receptor-related 4 [K06593]
  nectin4b (131469522): poliovirus receptor-related 4 [K06593]
  npc1 (131459389): (RefSeq) NPC intracellular cholesterol transporter 1 [K12385]
